Galactose metabolism - Kosmotoga pacifica
KEGG pathway kpf00052
Organism: Kosmotoga pacifica (Prokaryotes > Bacteria > Thermotogota > Kosmotoga)
Derived from the reference map by orthology, which does not show that the pathway is active here.
Class: Metabolism > Carbohydrate metabolism

UDP-Gal biosynthesis, Gal => UDP-Gal (module M00554, complete in this genome)
1) alpha-D-Galactose => alpha-D-Galactose 1-phosphate. ATP + alpha-D-Galactose <=> ADP + alpha-D-Galactose 1-phosphate (R01092, EC 2.7.1.6). Catalysed by galactokinase: IX53_07270.
2) alpha-D-Galactose 1-phosphate <=> UDP-alpha-D-galactose. UDP-glucose + alpha-D-Galactose 1-phosphate <=> D-Glucose 1-phosphate + UDP-alpha-D-galactose (R00955, EC 2.7.7.12). Catalysed by UDPglucose--hexose-1-phosphate uridylyltransferase: IX53_07335, IX53_08645.

Further reactions
- UDP-alpha-D-galactose <=> UDP-glucose. UDP-glucose <=> UDP-alpha-D-galactose (R00291, EC 5.1.3.2). Catalysed by UDP-glucose 4-epimerase: IX53_01845.
- D-Tagatose 6-phosphate <=> D-Tagatose 1,6-bisphosphate. D-Tagatose 6-phosphate + ATP <=> D-Tagatose 1,6-bisphosphate + ADP (R03236, EC 2.7.1.11). Catalysed by 6-phosphofructokinase 1: IX53_04560; ATP-dependent phosphofructokinase / diphosphate-dependent phosphofructokinase: IX53_00400, IX53_06165.
- D-Tagatose 6-phosphate <=> D-Tagatose 1,6-bisphosphate. CTP + D-Tagatose 6-phosphate <=> CDP + D-Tagatose 1,6-bisphosphate (R03237, EC 2.7.1.11). Catalysed by 6-phosphofructokinase 1: IX53_04560.
- D-Tagatose 6-phosphate <=> D-Tagatose 1,6-bisphosphate. UTP + D-Tagatose 6-phosphate <=> UDP + D-Tagatose 1,6-bisphosphate (R03238, EC 2.7.1.11). Catalysed by 6-phosphofructokinase 1: IX53_04560.
- D-Tagatose 6-phosphate <=> D-Tagatose 1,6-bisphosphate. ITP + D-Tagatose 6-phosphate <=> IDP + D-Tagatose 1,6-bisphosphate (R03239, EC 2.7.1.11). Catalysed by 6-phosphofructokinase 1: IX53_04560.
- Lactose => alpha-D-Glucose + D-Galactose. Lactose + H2O <=> alpha-D-Glucose + D-Galactose (R01678, EC 3.2.1.23). Catalysed by beta-galactosidase: IX53_01110.
- alpha-D-Glucose <=> alpha-D-Glucose 6-phosphate. ATP + alpha-D-Glucose <=> ADP + alpha-D-Glucose 6-phosphate (R01786, EC 2.7.1.2). Catalysed by glucokinase: IX53_08895.
- Galactan => D-Galactose. Galactan + H2O <=> D-Galactose + Galactan (R01105, EC 3.2.1.23). Catalysed by beta-galactosidase: IX53_01110.
- alpha-D-Galactosyl-(1->3)-1D-myo-inositol <=> D-Galactose + myo-Inositol. alpha-D-Galactosyl-(1->3)-1D-myo-inositol + H2O <=> myo-Inositol + D-Galactose (R01194, EC 3.2.1.22). Catalysed by alpha-galactosidase: IX53_05300.
- Raffinose => Sucrose. Raffinose + H2O <=> D-Galactose + Sucrose (R01103, EC 3.2.1.22). Catalysed by alpha-galactosidase: IX53_05300.
- Sucrose => D-Glucose + D-Fructose. Sucrose + H2O <=> D-Fructose + D-Glucose (R00801, EC 3.2.1.20). Catalysed by alpha-glucosidase: IX53_04960, IX53_06945.
- Melibiose => D-Galactose + D-Glucose. Melibiose + H2O <=> D-Galactose + D-Glucose (R01101, EC 3.2.1.22). Catalysed by alpha-galactosidase: IX53_05300.
- Stachyose => D-Galactose + Raffinose. Stachyose + H2O <=> Raffinose + D-Galactose (R03634, EC 3.2.1.22). Catalysed by alpha-galactosidase: IX53_05300.
- D-Gal alpha 1->6D-Gal alpha 1->6D-Glucose => Melibiose + D-Galactose. D-Gal alpha 1->6D-Gal alpha 1->6D-Glucose + H2O <=> D-Galactose + Melibiose (R05549, EC 3.2.1.22). Catalysed by alpha-galactosidase: IX53_05300.
- D-Glucose 1-phosphate <=> UDP-glucose. UTP + D-Glucose 1-phosphate <=> Diphosphate + UDP-glucose (R00289, EC 2.7.7.9). Catalysed by UTP---glucose-1-phosphate uridylyltransferase: IX53_04905.
- D-Glucose 1-phosphate <=> alpha-D-Glucose 6-phosphate (R00959, EC 5.4.2.2). Catalysed by phosphoglucomutase: IX53_08660.
- 3-beta-D-Galactosyl-sn-glycerol <=> Glycerol + D-Galactose. 3-beta-D-Galactosyl-sn-glycerol + H2O <=> D-Galactose + Glycerol (R01104, EC 3.2.1.22). Catalysed by alpha-galactosidase: IX53_05300.
- Epimelibiose <=> D-Mannose + D-Galactose. Epimelibiose + H2O <=> D-Mannose + D-Galactose (R01329, EC 3.2.1.22). Catalysed by alpha-galactosidase: IX53_05300.
- Melibiitol <=> D-Sorbitol + D-Galactose. Melibiitol + H2O <=> D-Sorbitol + D-Galactose (R02926, EC 3.2.1.22). Catalysed by alpha-galactosidase: IX53_05300.

Modules complete in this genome
- UDP-Gal biosynthesis, Gal => UDP-Gal (M00554)
